Organism: Solanum lycopersicum
Source: MapMan bin assignment (MapMan store resource 539)

Genes assigned to this bin (1):
- LOC101255588 (probable U3 small nucleolar RNA-associated protein 7)

MapMan bin: Protein biosynthesis > ribosome biogenesis > small ribosomal subunit (SSU) > SSU processome > pre-40S ribosomal subunit nuclear assembly > assembly factor (UTP7)
Identifier: 17.1.3.2.1.10
Parent bin: Protein biosynthesis > ribosome biogenesis > small ribosomal subunit (SSU) > SSU processome > pre-40S ribosomal subunit nuclear assembly
